# Amino sugar and nucleotide sugar metabolism - Pimephales promelas (fathead minnow)
KEGG pathway pprm00520
Organism: Pimephales promelas (fathead minnow) (Eukaryotes > Animals > Fishes > Cypriniformes)
Projected from a reference pathway through KEGG orthologs, so not all of it need apply to this organism.
Class: Metabolism > Glycan biosynthesis and metabolism

UDP-GlcNAc biosynthesis, eukaryotes, Fru-6P => UDP-GlcNAc (module M00892, complete in this genome):
1) D-Fructose 6-phosphate => D-Glucosamine 6-phosphate. L-Glutamine + D-Fructose 6-phosphate <=> L-Glutamate + D-Glucosamine 6-phosphate (R00768, EC 2.6.1.16). Catalysed by glutamine---fructose-6-phosphate transaminase (isomerizing): gfpt1 (120481162), gfpt2 (120494611).
2) D-Glucosamine 6-phosphate => N-Acetyl-D-glucosamine 6-phosphate. Acetyl-CoA + D-Glucosamine 6-phosphate <=> CoA + N-Acetyl-D-glucosamine 6-phosphate (R02058, EC 2.3.1.4). Catalysed by glucosamine-phosphate N-acetyltransferase: gnpnat1 (120479595).
3) N-Acetyl-D-glucosamine 6-phosphate <=> N-Acetyl-alpha-D-glucosamine 1-phosphate (R08193, EC 5.4.2.3). Catalysed by phosphoacetylglucosamine mutase: pgm3 (120476596).
4) N-Acetyl-alpha-D-glucosamine 1-phosphate => UDP-N-acetyl-alpha-D-glucosamine. UTP + N-Acetyl-alpha-D-glucosamine 1-phosphate <=> Diphosphate + UDP-N-acetyl-alpha-D-glucosamine (R00416, EC 2.7.7.23). Catalysed by UDP-N-acetylglucosamine/UDP-N-acetylgalactosamine diphosphorylase: uap1 (120460078), uap1l1 (120469821).

UDP-Glc biosynthesis, Glc => UDP-Glc (module M00549, complete in this genome):
1) alpha-D-Glucose => alpha-D-Glucose 6-phosphate. ATP + alpha-D-Glucose <=> ADP + alpha-D-Glucose 6-phosphate (R01786, EC 2.7.1.1, 2.7.1.2). Catalysed by hexokinase: hk2 (120469620), hkdc1 (120479693), hk1 (120479694); glucokinase: gck (120473515).
2) alpha-D-Glucose 6-phosphate <=> D-Glucose 1-phosphate. D-Glucose 1-phosphate <=> alpha-D-Glucose 6-phosphate (R00959, EC 5.4.2.2). Catalysed by phosphoglucomutase: 120471383, pgm1 (120493085); phosphoglucomutase / phosphopentomutase: pgm2 (120493272).
3) D-Glucose 1-phosphate <=> UDP-glucose. UTP + D-Glucose 1-phosphate <=> Diphosphate + UDP-glucose (R00289, EC 2.7.7.9). Catalysed by UTP--glucose-1-phosphate uridylyltransferase: ugp2b (120464190), ugp2a (120489775).

GDP-Man biosynthesis, Man => GDP-Man (module M01015, complete in this genome):
1) D-Mannose => D-Mannose 6-phosphate. ATP + D-Mannose <=> ADP + D-Mannose 6-phosphate (R01326, EC 2.7.1.1). Catalysed by hexokinase: hk2, hkdc1, hk1.
2) D-Mannose 6-phosphate <=> D-Mannose 1-phosphate (R01818, EC 5.4.2.8). Catalysed by phosphomannomutase: pmm2 (120463166), pmm1 (120490199).
3) D-Mannose 1-phosphate <=> GDP-mannose. GTP + D-Mannose 1-phosphate <=> Diphosphate + GDP-mannose (R00885, EC 2.7.7.13). Catalysed by mannose-1-phosphate guanylyltransferase: gmppaa (120467036), gmppb (120468719), gmppab (120491331).

GDP-L-Fuc biosynthesis, L-Fuc => GDP-L-Fuc (module M01001, complete in this genome):
1) L-Fucose => L-Fucose 1-phosphate. ATP + L-Fucose <=> ADP + L-Fucose 1-phosphate (R03161, EC 2.7.1.52). Catalysed by fucokinase: fcsk (120477766).
2) L-Fucose 1-phosphate <=> GDP-L-fucose. GTP + L-Fucose 1-phosphate <=> Diphosphate + GDP-L-fucose (R01951, EC 2.7.7.30). Catalysed by fucose-1-phosphate guanylyltransferase: fpgt (120482196).

UDP-Xyl/L-Ara biosynthesis, UDP-Glc => UDP-Xyl => UDP-L-Ala (module M00997, partly present):
1) UDP-glucose => UDP-glucuronate. UDP-glucose + H2O + 2 NAD+ <=> UDP-glucuronate + 2 NADH + 2 H+ (R00286, EC 1.1.1.22). Catalysed by UDPglucose 6-dehydrogenase: ugdh (120494286).
2) UDP-glucuronate => UDP-D-xylose. UDP-glucuronate <=> UDP-D-xylose + CO2 (R01384, EC 4.1.1.35). Catalysed by UDP-glucuronate decarboxylase: uxs1 (120467047).
3) UDP-D-xylose <=> UDP-L-arabinose. Reaction R01473. No gene is listed for this step.

Further reactions:
- N-Acetyl-alpha-D-galactosamine 1-phosphate <=> UDP-N-acetyl-D-galactosamine. UTP + N-Acetyl-alpha-D-galactosamine 1-phosphate <=> Diphosphate + UDP-N-acetyl-D-galactosamine (R10183, EC 2.7.7.83). Catalysed by UDP-N-acetylglucosamine/UDP-N-acetylgalactosamine diphosphorylase: uap1, uap1l1.
- N-Acetyl-D-glucosamine => N-Acetyl-D-glucosamine 6-phosphate. ATP + N-Acetyl-D-glucosamine <=> ADP + N-Acetyl-D-glucosamine 6-phosphate (R01201, EC 2.7.1.59). Catalysed by N-acetylglucosamine kinase: nagk (120477958).
- D-Fructose 6-phosphate <=> D-Mannose 6-phosphate. D-Mannose 6-phosphate <=> D-Fructose 6-phosphate (R00772, EC 5.3.1.8). Catalysed by mannose-6-phosphate isomerase: mpi (120472210).
- alpha-D-Galactose => alpha-D-Galactose 1-phosphate. ATP + alpha-D-Galactose <=> ADP + alpha-D-Galactose 1-phosphate (R01092, EC 2.7.1.6). Catalysed by galactokinase: galk1 (120474657).
- UDP-glucose <=> UDP-alpha-D-galactose (R00291, EC 5.1.3.2). Catalysed by UDP-glucose 4-epimerase: gale (120461026).
- D-Glucuronate => D-Glucuronate 1-phosphate. ATP + D-Glucuronate <=> ADP + D-Glucuronate 1-phosphate (R01476, EC 2.7.1.43). Catalysed by glucuronokinase: gkup (120478569).
- D-Glucosamine 6-phosphate => D-Fructose 6-phosphate. D-Glucosamine 6-phosphate + H2O <=> D-Fructose 6-phosphate + Ammonia (R00765, EC 3.5.99.6). Catalysed by glucosamine-6-phosphate deaminase: gnpda1 (120460605), gnpda2 (120465311).
- UDP-N-acetyl-alpha-D-glucosamine => Chitin. UDP-N-acetyl-alpha-D-glucosamine + Chitin <=> UDP + Chitin (R02335, EC 2.4.1.16). Catalysed by chitin synthase: 120462051, chs1 (120492195).
- N-Acetyl-D-glucosamine <=> N-Acetyl-D-mannosamine (R01207, EC 5.1.3.8). Catalysed by N-acylglucosamine 2-epimerase: renbp (120479881).
- N-Acetyl-D-mannosamine => N-Acetyl-D-mannosamine 6-phosphate. ATP + N-Acetyl-D-mannosamine <=> ADP + N-Acetyl-D-mannosamine 6-phosphate (R02705, EC 2.7.1.60). Catalysed by bifunctional UDP-N-acetylglucosamine 2-epimerase / N-acetylmannosamine kinase: gne (120478304).
- N-Acetyl-D-glucosamine 6-phosphate => D-Glucosamine 6-phosphate. N-Acetyl-D-glucosamine 6-phosphate + H2O <=> D-Glucosamine 6-phosphate + Acetate (R02059, EC 3.5.1.25). Catalysed by N-acetylglucosamine-6-phosphate deacetylase: amdhd2 (120473098).
- D-Glucosamine => D-Glucosamine 6-phosphate. ATP + D-Glucosamine <=> ADP + D-Glucosamine 6-phosphate (R01961, EC 2.7.1.1). Catalysed by hexokinase: hk2, hkdc1, hk1.
- Chitobiose => N-Acetyl-D-glucosamine. Chitobiose + H2O <=> 2 N-Acetyl-D-glucosamine (R00022, EC 3.2.1.52). Catalysed by hexosaminidase: hexa (120459050), hexb (120461728).
- alpha-D-Glucose 6-phosphate <=> beta-D-Fructose 6-phosphate (R02740, EC 5.3.1.9). Catalysed by glucose-6-phosphate isomerase: gpia (120468185), gpib (120487590).
- alpha-D-Glucose 6-phosphate <=> D-Fructose 6-phosphate (R13199, EC 5.3.1.9). Catalysed by glucose-6-phosphate isomerase: gpia, gpib.
- D-Fructose => D-Fructose 6-phosphate. ATP + D-Fructose <=> ADP + D-Fructose 6-phosphate (R00760, EC 2.7.1.1). Catalysed by hexokinase: hk2, hkdc1, hk1.
- N-Acetyl-D-galactosamine => N-Acetyl-alpha-D-galactosamine 1-phosphate. N-Acetyl-D-galactosamine + ATP <=> N-Acetyl-alpha-D-galactosamine 1-phosphate + ADP (R08967, EC 2.7.1.157). Catalysed by N-acetylgalactosamine kinase: galk2 (120495526).

Modules complete in this genome:
- UDP-Glc biosynthesis, Glc => UDP-Glc (M00549)
- UDP-Gal biosynthesis, Gal => UDP-Gal (M00554)
- UDP-GlcNAc biosynthesis, eukaryotes, Fru-6P => UDP-GlcNAc (M00892)
- UDP-GlcNAc biosynthesis, GlcNAc => UDP-GlcNAc (M01003)
- GDP-Man biosynthesis, Man => GDP-Man (M01015)
- GDP-L-Fuc biosynthesis, L-Fuc => GDP-L-Fuc (M01001)
- GDP-Man biosynthesis, Fru-6P => GDP-Man (M01000)
